eumelanin biosynthesis

Organism: Dianthus caryophyllus
Source: CarnationCyc enzyme list, placed on PMN pathways by enzyme name (computationally predicted pathway/genome database)

Reactions in order:
1. L-dopachrome => 5,6-dihydroxyindole-2-carboxylate (EC 5.3.3.12; DOPACHROME-DELTA-ISOMERASE-RXN)
   enzyme: L-dopachrome tautomerase, encoded by DCA19439, DCA46661, DCA33547
2. 5,6-dihydroxyindole-2-carboxylate + dioxygen + a reduced two electron carrier => indole-5,6-quinone-2-carboxylate + 2 H2O + an oxidized electron carrier (RXN-11406)
   no enzyme is linked to this step in the database
3. H+ + L-dopachrome => 5,6-dihydroxyindole + CO2 (RXN-11403; spontaneous)
4. 5,6-dihydroxyindole + dioxygen + a reduced two electron carrier => indole-5,6-quinone + 2 H2O + an oxidized electron carrier (RXN-11404)
   no enzyme is linked to this step in the database
5. indole-5,6-quinone + indole-5,6-quinone-2-carboxylate + 5,6-dihydroxyindole-2-carboxylate + 5,6-dihydroxyindole => melanochrome (RXN-11408)
   no enzyme is linked to this step in the database
   follows step 2
6. n melanochrome => eumelanin (RXN-11444)
   no enzyme is linked to this step in the database

Genes (3): DCA19439, DCA46661, DCA33547

Identifier: PWY-6498
Synonyms: melanochrome biosynthesis; melanogenesis
Pathway class: Other Biosynthesis
Evidence in the reference record: computational

Summary (from the reference record of this pathway):
Summary from MetaCyc:

Eumelanin is a common type of melanin pigment, which is found in hair and skin. There are two types of eumelanin, black and brown, which differ by their pattern of polymer bonds. A small amount of black eumelanin in the absence of other pigments causes grey hair, while a small amount of brown eumelanin in the absence of other pigments causes yellow (blond) color hair.

Spectroscopic studies of the biosynthesis of eumelanin showed that it takes place in three chromophoric phases. The first phase corresponds to the formation of the red pigment L-dopachrome (λmax 475 nm) (see L-dopa and L-dopachrome biosynthesis). The second phase corresponds to a purple intermediate, which was designated melanochrome, with a broad absorption maximum at 540 nm, and the third phase is characterized by a general absorption due to eumelanin.

The oxidation of L-dopachrome to melanochrome occurs spontaneously in vitro but has been shown to be under enzymatic control in vivo. L-dopachrome is converted into two compounds - a spontaneous decarboxylation to 5,6-dihydroxyindole, and an enzymatic tautomerization to 5,6-dihydroxyindole-2-carboxylate [PMID 4031539]. Both of these products are then oxidized to quinones, which are polymerized to form melanochrome and eventually eumelanin.

In vertebrates, the pathway involves the activities of three related proteins, all members of the tyrosinase gene family: tyrosinase (HS01248), tyrosinase-related protein 1 (G-11989) and tyrosinase-related protein 2 (G-11991).

The enzymatic activities of tyrosinase and tyrosinase-related protein 2 (L-dopachrome tautomerase) are well established. Tyrosinase is the initial, rate-limiting enzyme of melanogenesis, catalyzing the first two steps from L-tyrosine via L-dopa to dopaquinone, which goes through a series of spontaneous reactions yielding L-dopachrome (see L-dopa and L-dopachrome biosynthesis). Subsequently, the G-11991-encoded L-dopachrome tautomerase converts L-dopachrome into 5,6-dihydroxyindole-2-carboxylate (DHICA).

The role of the third family member, G-11989, is less clear. Despite its structural similarity to Tyr and Dct, the enzymatic function of Tyrp1 is controversial and might be species-specific [PMID 11775055]. A MONOMER-15620 (DHICA oxidase) activity has been demonstrated for the murine G-11989 protein [PMID 8027058, 7813420, 7855068], but in humans HS01248 and not TYRP1 performs this function [PMID 9758418, 11171088]. As Tyr and Tyrp1 are part of the ‘melanogenic complex’ and are known to form heterodimers, it is possible that the main function of human Tyrp1 is to stabilize tyrosinase [PMID 7787879, 9822646, 18042623].

The two products of L-dopachrome oxidation, indole-5,6-quinone and indole-5,6-quinone-2-carboxylate, polymerize to form a mixture of different dimers and trimers, known under the name melanochrome. The polymerization can be induced by the presence of certain metal ions such as Ni2+ or Zn2+, but could also be catalyzed enzymatically by tyrosinase or by peroxidases. Different routes were shown to result in the formation of different compounds. For example, studies using 5,6-dihydroxyindole as substrate found that the predominant product was the 2-2'-linked dimer 2-(5,6-dihydroxy-1H-indol-2-yl)-1H-indole-5,6-diol when metal ions were added, but the 2-4'-linked dimer 2-(5,6-dihydroxy-1H-indol-4-yl)-1H-indole-5,6-diol when tyrosinase was added. When peroxidase was added to the reaction, the 2-4'-linked dimer was still formed, but a third product, the 2-7'-linked dimer 2-(5,6-dihydroxy-1H-indol-7-yl)-1H-indole-5,6-diol was also present. Similarly, when indole-5,6-quinone-2-carboxylate was used as substrate, the predominant product was the 4-4'-linked dimer 4-(2-carboxylato-5,6-dihydroxy-1H-indol-4-yl)-5,6-dihydroxy-1H-indole-2-carboxylate when metal ions were added, but the 4-7'-linked dimer 7-(2-carboxylato-5,6-dihydroxy-1H-indol-4-yl)-5,6-dihydroxy-1H-indole-2-carboxylate when tyrosinase was added.

Defects in TYR result in various forms of albinism. Mutations in TYRP1 in mice result in brown fur, but mutations in the human gene result in a form of oculocutaneous albinism (OCA3).
